Organism: Homo sapiens
Evidence: text mining, prediction, high-throughput screens or automatic expansion of pathway diagrams; not curated as such by hand

Text-mined or predicted regulation:
DBP (D site-binding protein) induces transcription of [this gene product] [ExTRI; PMID 22559085]
GATA6 (Transcription factor GATA-6) induces transcription of [this gene product] [ExTRI; PMID 23313142]
HIF1A (Hypoxia-inducible factor 1-alpha) induces transcription of [this gene product] [ExTRI; PMID 19123465]
RARA (Retinoic acid receptor alpha) represses transcription of [this gene product] [GEREDB; PMID 20548792]
TP53 (Cellular tumor antigen p53) induces transcription of [this gene product] [ExTRI; PMID 12386810]
Transcription factors without a cited paper, each regulates transcription of [this gene product]: BCL3, MAX, MYC, SMARCA4, SMARCB1, TAF1, TBP [ENCODE-proximal]; CTCF, E2F4, ETS1, FOS, FOXA1, MITF, STAT1, TAL1, TFAP2C [PAZAR, DoRothEA confidence D]

Target: RPSA
Identifier: P08865
Protein name: Small ribosomal subunit protein uS2